Protoheme biosynthesis in Nocardia donostiensis

Class: Porphyrin-containing compound metabolism. Proteins placed by automatic annotation (unreviewed entries).

Member: coproporphyrin ferrochelatase (EC 4.99.1.9). Genes: cpfC (B0T46_04655, A0A1W0AYW5)
  Fe-coproporphyrin III + 2 H(+) = coproporphyrin III + Fe(2+) [RHEA:49572]
